NAD(+) biosynthesis in Paracoccus laeviglucosivorans

Class: Cofactor biosynthesis. Proteins placed by automatic annotation (unreviewed entries).

Sub-pathway: iminoaspartate from L-aspartate (oxidase route)
Step 1 of 1: L-aspartate oxidase (EC 1.4.3.16). Genes: SAMN06265221_102278 (A0A521BGC4)
  L-aspartate + O2 = iminosuccinate + H2O2 [RHEA:25876]

Sub-pathway: nicotinate D-ribonucleotide from nicotinate
Step 1 of 1: nicotinate phosphoribosyltransferase (EC 6.3.4.21). Genes: pncB (SAMN06265221_10777, A0A521DBJ9)
  5-phospho-alpha-D-ribose 1-diphosphate + nicotinate + ATP + H2O = nicotinate beta-D-ribonucleotide + ADP + phosphate + diphosphate [RHEA:36163]

Sub-pathway: quinolinate from iminoaspartate
Step 1 of 1: quinolinate synthase (EC 2.5.1.72). Genes: nadA (SAMN06265221_102277, A0A521BFV9)
  iminosuccinate + dihydroxyacetone phosphate = quinolinate + phosphate + 2 H2O + H(+) [RHEA:25888]

Sub-pathway: nicotinate D-ribonucleotide from quinolinate
Step 1 of 1: nicotinate-nucleotide diphosphorylase (carboxylating) (EC 2.4.2.19). Genes: SAMN06265221_102279 (A0A521BFY4)
  nicotinate beta-D-ribonucleotide + CO2 + diphosphate = quinolinate + 5-phospho-alpha-D-ribose 1-diphosphate + 2 H(+) [RHEA:12733]

Sub-pathway: deamido-NAD(+) from nicotinate D-ribonucleotide
Step 1 of 1: nicotinate-nucleotide adenylyltransferase (EC 2.7.7.18). Genes: nadD (SAMN06265221_103148, A0A521BXC7)
  nicotinate beta-D-ribonucleotide + ATP + H(+) = deamido-NAD(+) + diphosphate [RHEA:22860]

Sub-pathway: NAD(+) from deamido-NAD(+) (L-Gln route)
Step 1 of 1: NAD(+) synthase (glutamine-hydrolyzing) (EC 6.3.5.1). Genes: nadE (SAMN06265221_10778, A0A521DBK5)
  deamido-NAD(+) + L-glutamine + ATP + H2O = L-glutamate + AMP + diphosphate + NAD(+) + H(+) [RHEA:24384]
